EMBL GEMs Chondromyces crocatus Cm c5: Histidine metabolism
Organism: Chondromyces crocatus Cm c5
7 reactions and 10 genes.
The model file names no subsystems; reactions are grouped by the subsystem or pathway that their identifiers have in BiGG, VMH, KEGG or MetaCyc, so a group may be only a fragment of its pathway.

1. Allantoate amidinohydrolase  reversible (ALLTAHr), EC 3.5.3.4
   Allantoate + H2O <=> (-)-Ureidoglycolate + Urea  (cytosol)
   Genes: WP_050434449.1

2. Histidase r (HISDr), EC 4.3.1.3
   L-Histidine => Ammonium + Urocanate  (cytosol)
   Genes: WP_050428745.1 or WP_050430713.1 or WP_050432503.1

3. Urocanase (URCN), EC 4.2.1.49
   H2O + Urocanate => 4-Imidazolone-5-propanoate  (cytosol)
   Genes: WP_050428720.1

4. Imidazolonepropionase (IZPN), EC 3.5.2.7
   H2O + 4-Imidazolone-5-propanoate => H+ + N-Formimidoyl-L-glutamate  (cytosol)
   Genes: WP_050432903.1

5. FORGLUIH, EC 3.5.3.13
   2 H+ + H2O + N-Formimidoyl-L-glutamate => Ammonia + N-Formyl-L-glutamate  (cytosol)
   Genes: WP_050435826.1

6. N-Formyl-L-glutamate amidohydrolase (NFORGLUAH), EC 3.5.1.68
   H2O + N-Formyl-L-glutamate => Formate + L-Glutamate + 2 H+  (cytosol)
   Genes: WP_050431848.1

7. Phosphoribosylpyrophosphate synthetase (PRPPS), EC 2.7.6.1
   ATP + Alpha-D-Ribose 5-phosphate <=> AMP + H+ + 5-Phospho-alpha-D-ribose 1-diphosphate  (cytosol)
   Genes: WP_050434373.1 or WP_050435044.1